Organism: Brassica oleracea
Source: MapMan bin assignment (PLAZA 5.0)

Family (10):
BolC2t11858H, BolC5t30005H, BolC5t34745H, BolC5t34878H, BolC6t38138H, BolC6t40362H, BolC7t44590H, BolC9t53485H, BolC9t55917H, BolC9t57479H

Family (47):
BolC1t01816H, BolC1t03380H, BolC2t06487H, BolC2t07214H, BolC2t07446H, BolC3t12599H, BolC3t13727H, BolC3t13876H, BolC3t14367H, BolC3t17178H, BolC3t19213H, BolC3t20289H, BolC4t22640H, BolC4t24382H, BolC4t25455H, BolC4t25675H, BolC4t26455H, BolC4t27255H, BolC4t27327H, BolC4t27426H, BolC4t27634H, BolC5t28815H, BolC5t28817H, BolC5t29173H, BolC5t29382H,
BolC5t29383H, BolC5t30181H, BolC6t37350H, BolC6t40346H, BolC7t40635H, BolC7t41330H, BolC7t45195H, BolC7t45799H, BolC8t47070H, BolC8t49371H, BolC8t50503H, BolC8t51811H, BolC8t52544H, BolC8t52545H, BolC8t52616H, BolC8t52901H, BolC9t54130H, BolC9t54603H, BolC9t56144H, BolC9t57890H, BolC9t59331H, BolSC21t60288H

MapMan bin: Solute transport > carrier-mediated transport > CPA superfamily
Identifier: 24.2.8
Parent bin: Solute transport > carrier-mediated transport
Child terms with annotated genes: Solute transport > carrier-mediated transport > CPA superfamily > CPA-1 family (10); Solute transport > carrier-mediated transport > CPA superfamily > CPA-2 family (47)
